Organism: Anopheles culicifacies. Proteins placed by automatic annotation (unreviewed entries).

Other members. Genes: ACUA004120 (A0A182LX70)

Pathway: L-kynurenine degradation (amino-acid degradation) in Anopheles culicifacies.
